Organism: Zea mays
Source: MapMan bin assignment (PLAZA 5.0)

Genes assigned to this bin (2):
- LOC100281550 (protein kinase)
- LOC100281590 (protein kinase)

MapMan bin: External stimuli response > symbiont > symbiosis signalling pathway > LysM receptor kinase (NFR1/LYK3)
Identifier: 26.10.1.1
Parent bin: External stimuli response > symbiont > symbiosis signalling pathway
